Oxylipin biosynthesis in Vitis vinifera

Class: Lipid metabolism. Proteins placed by automatic annotation (unreviewed entries).

Other members. Genes: LOXA (D5FUD8), LOXC (D5FUD9), LOXO (D5FUE0), VIT_06s0004g01510 (D7SLA9), VIT_01s0010g02750 (D7TAQ3), VIT_09s0002g01080 (D7TZR1), VIT_06s0004g01500 (F6GUA5), VIT_06s0004g01480 (F6GUA6), VIT_06s0004g01470 (F6GUA7), VIT_06s0004g01460 (F6GUC9), VIT_06s0004g01450 (F6GUD0), VIT_00s0265g00170 (F6H9C9), VIT_13s0064g01490 (F6HB90), VIT_13s0064g01480 (F6HB91), VIT_05s0020g03170 (F6HDN6), VIT_07s0289g00010 (F6HRH9), VIT_07s0141g00340 (F6HWH9), VIT_14s0128g00780 (F6HZ10), VIT_14s0128g00790 (F6HZ11), LOXD (G0T3G8), LOX2 (H9NEC7), LOX1 (T1WJG4)
